Pathway: Riboflavin metabolism - Xanthomonas graminis
KEGG pathway xgm00740
Organism: Xanthomonas graminis (Prokaryotes > Bacteria > other Gammaproteobacteria > Xanthomonas)
Genes are placed on KEGG's reference pathway by orthology. The organism may not use every step.
Only part of this genome's gene assignments is listed here.
Class: Metabolism > Metabolism of cofactors and vitamins

## Riboflavin biosynthesis, plants and bacteria, GTP => riboflavin/FMN/FAD (module M00125, complete in this genome)
(1) GTP => 2,5-Diamino-6-(5-phospho-D-ribosylamino)pyrimidin-4(3H)-one. GTP + 4 H2O <=> Formate + 2,5-Diamino-6-(5-phospho-D-ribosylamino)pyrimidin-4(3H)-one + 2 Orthophosphate (R00425, EC 3.5.4.25). Catalysed by GTP cyclohydrolase II: ribA (KFS84_18165); 3,4-dihydroxy 2-butanone 4-phosphate synthase / GTP cyclohydrolase II: ribB (KFS84_16995).
(2) 2,5-Diamino-6-(5-phospho-D-ribosylamino)pyrimidin-4(3H)-one => 5-Amino-6-(5'-phosphoribosylamino)uracil. 2,5-Diamino-6-(5-phospho-D-ribosylamino)pyrimidin-4(3H)-one + H2O <=> 5-Amino-6-(5'-phosphoribosylamino)uracil + Ammonia (R03459, EC 3.5.4.26). Catalysed by diaminohydroxyphosphoribosylaminopyrimidine deaminase / 5-amino-6-(5-phosphoribosylamino)uracil reductase: ribD (KFS84_17005).
(3) 5-Amino-6-(5'-phosphoribosylamino)uracil => 5-Amino-6-(5'-phospho-D-ribitylamino)uracil. 5-Amino-6-(5'-phospho-D-ribitylamino)uracil + NADP+ <=> 5-Amino-6-(5'-phosphoribosylamino)uracil + NADPH + H+ (R03458, EC 1.1.1.193). Catalysed by diaminohydroxyphosphoribosylaminopyrimidine deaminase / 5-amino-6-(5-phosphoribosylamino)uracil reductase: ribD.
(4) 5-Amino-6-(5'-phospho-D-ribitylamino)uracil => 5-Amino-6-(1-D-ribitylamino)uracil. Reaction R07280.
(5) New starting compound: D-Ribulose 5-phosphate => L-3,4-Dihydroxybutan-2-one 4-phosphate. D-Ribulose 5-phosphate <=> L-3,4-Dihydroxybutan-2-one 4-phosphate + Formate (R07281, EC 4.1.99.12). Catalysed by 3,4-dihydroxy 2-butanone 4-phosphate synthase / GTP cyclohydrolase II: ribB.
(6) 5-Amino-6-(1-D-ribitylamino)uracil + L-3,4-Dihydroxybutan-2-one 4-phosphate => 6,7-Dimethyl-8-(D-ribityl)lumazine. 5-Amino-6-(1-D-ribitylamino)uracil + L-3,4-Dihydroxybutan-2-one 4-phosphate <=> 6,7-Dimethyl-8-(D-ribityl)lumazine + 2 H2O + Orthophosphate (R04457, EC 2.5.1.78). Catalysed by 6,7-dimethyl-8-ribityllumazine synthase: ribH (KFS84_16990).
(7) 6,7-Dimethyl-8-(D-ribityl)lumazine => Riboflavin. Reaction R00066.
(8) Riboflavin => FMN. Reaction R00549.
(9) FMN => FAD. Reaction R00161.

## Modules complete in this genome
  Riboflavin biosynthesis, plants and bacteria, GTP => riboflavin/FMN/FAD (M00125)
